Folate transport and metabolism - Gallaecimonas kandeliae
KEGG pathway gkn04981
Organism: Gallaecimonas kandeliae (Prokaryotes > Bacteria > Enterobacteria > Gallaecimonas)
The steps and any description are KEGG's general ones. This genome's genes are matched to them by orthology.
Class: Organismal Systems > Digestive system

Genes
- PVT67_15865: 5-formyltetrahydrofolate cyclo-ligase [K01934; EC 6.3.3.2]
- folA (PVT67_02455): type 3 dihydrofolate reductase [K00287; EC 1.5.1.3]
- PVT67_14790: serine hydroxymethyltransferase [K00600; EC 2.1.2.1]
- thyA (PVT67_15105): thymidylate synthase [K00560; EC 2.1.1.45]
- metH (PVT67_07825): methionine synthase [K00548; EC 2.1.1.13]
